# Valine, leucine and isoleucine degradation - Polaribacter vadi
KEGG pathway pob00280
Organism: Polaribacter vadi (Prokaryotes > Bacteria > Bacteroidota > Polaribacter)
Genes are placed on KEGG's reference pathway by orthology. The organism may not use every step.
Class: Metabolism > Amino acid metabolism

## Leucine degradation, leucine => acetoacetate + acetyl-CoA (module M00036, partly present)
1. L-Leucine <=> 4-Methyl-2-oxopentanoate. L-Leucine + 2-Oxoglutarate <=> 4-Methyl-2-oxopentanoate + L-Glutamate (R01090, EC 2.6.1.42). Catalysed by branched-chain amino acid aminotransferase: LPB03_00205, LPB03_07370.
2. 4-Methyl-2-oxopentanoate + Enzyme N6-(lipoyl)lysine => [Dihydrolipoyllysine-residue (2-methylpropanoyl)transferase] S-(3-methylbutanoyl)dihydrolipoyllysine. 4-Methyl-2-oxopentanoate + Thiamin diphosphate <=> 3-Methyl-1-hydroxybutyl-ThPP + CO2 (R07601, EC 1.2.4.4). Catalysed by 2-oxoisovalerate dehydrogenase E1 component: LPB03_02855. Then: 3-Methyl-1-hydroxybutyl-ThPP + Enzyme N6-(lipoyl)lysine <=> [Dihydrolipoyllysine-residue (2-methylpropanoyl)transferase] S-(3-methylbutanoyl)dihydrolipoyllysine + Thiamin diphosphate (R07602, EC 1.2.4.4). Catalysed by 2-oxoisovalerate dehydrogenase E1 component: LPB03_02855.
3. [Dihydrolipoyllysine-residue (2-methylpropanoyl)transferase] S-(3-methylbutanoyl)dihydrolipoyllysine => 3-Methylbutanoyl-CoA + Enzyme N6-(dihydrolipoyl)lysine. Reaction R04097. No gene is listed for this step.
4. Enzyme N6-(dihydrolipoyl)lysine => Enzyme N6-(lipoyl)lysine. Enzyme N6-(dihydrolipoyl)lysine + NAD+ <=> Enzyme N6-(lipoyl)lysine + NADH + H+ (R07618, EC 1.8.1.4). Catalysed by dihydrolipoyl dehydrogenase: LPB03_09035, LPB03_16275.
5. From the product of step 3: 3-Methylbutanoyl-CoA => 3-Methylcrotonyl-CoA. 3-Methylbutanoyl-CoA + FAD <=> 3-Methylcrotonyl-CoA + FADH2 (R04095, EC 1.3.8.7). Catalysed by acyl-CoA dehydrogenase: LPB03_08835.
6. 3-Methylcrotonyl-CoA => 3-Methylglutaconyl-CoA. ATP + 3-Methylcrotonyl-CoA + HCO3- <=> ADP + Orthophosphate + 3-Methylglutaconyl-CoA (R04138, EC 6.4.1.4). Catalysed by 3-methylcrotonyl-CoA carboxylase beta subunit: LPB03_03745.
7. 3-Methylglutaconyl-CoA <=> (S)-3-Hydroxy-3-methylglutaryl-CoA. Reaction R02085. No gene is listed for this step.
8. (S)-3-Hydroxy-3-methylglutaryl-CoA => Acetoacetate. (S)-3-Hydroxy-3-methylglutaryl-CoA <=> Acetyl-CoA + Acetoacetate (R01360, EC 4.1.3.4). Catalysed by hydroxymethylglutaryl-CoA lyase: LPB03_02620.

## Propanoyl-CoA metabolism, propanoyl-CoA => succinyl-CoA (module M00741, partly present)
1. Propanoyl-CoA => (S)-Methylmalonyl-CoA. Reaction R01859. No gene is listed for this step.
2. (S)-Methylmalonyl-CoA <=> (R)-Methylmalonyl-CoA. (R)-Methylmalonyl-CoA <=> (S)-Methylmalonyl-CoA (R02765, EC 5.1.99.1). Catalysed by methylmalonyl-CoA/ethylmalonyl-CoA epimerase: LPB03_09485.
3. (R)-Methylmalonyl-CoA <=> Succinyl-CoA (R00833, EC 5.4.99.2). Catalysed by methylmalonyl-CoA mutase: LPB03_06655, LPB03_06660.

## Further reactions
- 3-Methyl-2-oxobutanoic acid + Thiamin diphosphate => 2-Methyl-1-hydroxypropyl-ThPP. 3-Methyl-2-oxobutanoic acid + Thiamin diphosphate <=> 2-Methyl-1-hydroxypropyl-ThPP + CO2 (R07599, EC 1.2.4.4). Catalysed by 2-oxoisovalerate dehydrogenase E1 component: LPB03_02855.
- 2-Methyl-1-hydroxypropyl-ThPP + Enzyme N6-(lipoyl)lysine <=> [Dihydrolipoyllysine-residue (2-methylpropanoyl)transferase] S-(2-methylpropanoyl)dihydrolipoyllysine + Thiamin diphosphate (R07600, EC 1.2.4.4). Catalysed by 2-oxoisovalerate dehydrogenase E1 component: LPB03_02855.
- (S)-3-Methyl-2-oxopentanoic acid + Thiamin diphosphate => 2-Methyl-1-hydroxybutyl-ThPP. (S)-3-Methyl-2-oxopentanoic acid + Thiamin diphosphate <=> 2-Methyl-1-hydroxybutyl-ThPP + CO2 (R07603, EC 1.2.4.4). Catalysed by 2-oxoisovalerate dehydrogenase E1 component: LPB03_02855.
- Enzyme N6-(lipoyl)lysine + 2-Methyl-1-hydroxybutyl-ThPP => [Dihydrolipoyllysine-residue (2-methylpropanoyl)transferase] S-(2-methylbutanoyl)dihydrolipoyllysine + Thiamin diphosphate. 2-Methyl-1-hydroxybutyl-ThPP + Enzyme N6-(lipoyl)lysine <=> [Dihydrolipoyllysine-residue (2-methylpropanoyl)transferase] S-(2-methylbutanoyl)dihydrolipoyllysine + Thiamin diphosphate (R07604, EC 1.2.4.4). Catalysed by 2-oxoisovalerate dehydrogenase E1 component: LPB03_02855.
- (S)-2-Methylbutanoyl-CoA => 2-Methylbut-2-enoyl-CoA. (S)-2-Methylbutanoyl-CoA + Acceptor <=> 2-Methylbut-2-enoyl-CoA + Reduced acceptor (R03172, EC 1.3.8.7). Catalysed by acyl-CoA dehydrogenase: LPB03_08835.
- 2-Methylacetoacetyl-CoA => Propanoyl-CoA + Acetyl-CoA. Propanoyl-CoA + Acetyl-CoA <=> CoA + 2-Methylacetoacetyl-CoA (R00927, EC 2.3.1.16). Catalysed by acetyl-CoA acyltransferase: LPB03_05520.
- Acetyl-CoA <=> Acetoacetyl-CoA. 2 Acetyl-CoA <=> CoA + Acetoacetyl-CoA (R00238, EC 2.3.1.16, 2.3.1.9). Catalysed by acetyl-CoA C-acetyltransferase: LPB03_04645; acetyl-CoA acyltransferase: LPB03_05520.
- 2-Methylpropanoyl-CoA => 2-Methylprop-2-enoyl-CoA. 2-Methylpropanoyl-CoA + Acceptor <=> 2-Methylprop-2-enoyl-CoA + Reduced acceptor (R02661, EC 1.3.8.7). Catalysed by acyl-CoA dehydrogenase: LPB03_08835.
- Acetoacetate <=> Acetoacetyl-CoA. Succinyl-CoA + Acetoacetate <=> Succinate + Acetoacetyl-CoA (R00410, EC 2.8.3.5). Catalysed by 3-oxoacid CoA-transferase subunit A: LPB03_13050; 3-oxoacid CoA-transferase subunit B: LPB03_13060.
- L-Valine <=> 3-Methyl-2-oxobutanoic acid. L-Valine + 2-Oxoglutarate <=> 3-Methyl-2-oxobutanoic acid + L-Glutamate (R01214, EC 2.6.1.42). Catalysed by branched-chain amino acid aminotransferase: LPB03_00205, LPB03_07370.
- L-Isoleucine <=> (S)-3-Methyl-2-oxopentanoic acid. L-Isoleucine + 2-Oxoglutarate <=> (S)-3-Methyl-2-oxopentanoic acid + L-Glutamate (R02199, EC 2.6.1.42). Catalysed by branched-chain amino acid aminotransferase: LPB03_00205, LPB03_07370.
